EMBL GEMs Mycoplasma synoviae ATCC 25204 WVU1853, a genome-scale metabolic model of Mycoplasma synoviae ATCC 25204 WVU1853: subsystems with one or two reactions
The model file names no subsystems; reactions are grouped by the subsystem or pathway that their identifiers have in BiGG, VMH, KEGG or MetaCyc, so a group may be only a fragment of its pathway.

Arginine and proline metabolism
- 2-Oxoglutarate + Putrescine → 4-Aminobutanal + L-Glutamate in the cytosol. Putrescine Transaminase (EC 2.6.1.82), no gene assigned.
- 4-Aminobutanal + H2O + Nicotinamide adenine dinucleotide → 4-Aminobutanoate + 2 H+ + Nicotinamide adenine dinucleotide - reduced in the cytosol. Aminobutyraldehyde dehydrogenase (EC 1.2.1.3), encoded by VY93_RS00425.

Pyruvate metabolism
- Acetate + ATP ⇌ Acetyl phosphate + ADP in the cytosol. Acetate kinase (EC 2.7.2.15), encoded by VY93_RS03550.
- Acetyl-CoA + Phosphate ⇌ Acetyl phosphate + Coenzyme A in the cytosol. Phosphotransacetylase (EC 2.3.1.8), encoded by VY93_RS03555.

Nucleotides and nucleic acids
- ATP + Deoxycytidine → ADP + DCMP + H+ in the cytosol. Deoxycytidine kinase (EC 2.7.1.145, 2.7.1.213, 2.7.1.74), encoded by VY93_RS02060.
- DTTP + Nicotinamide adenine dinucleotide → DTDP + H+ + Nicotinamide adenine dinucleotide phosphate in the cytosol. NAD kinase  dTTP (EC 2.7.1.23), no gene assigned.

Nucleotides
- DAMP + DATP ⇌ 2 DADP in the cytosol. Adenylate kinase (d form), encoded by VY93_RS03190.
- CTP + DCMP ⇌ CDP + DCDP in the cytosol. Adenylate kinase, no gene assigned.

Alanine and Aspartate Metabolism
- L-Alanine ⇌ D-Alanine in the cytosol. Alanine racemase (EC 5.1.1.1), no gene assigned.
- L-Aspartate + ATP + Ammonium → AMP + L-Asparagine + H+ + Diphosphate in the cytosol. Asparagine synthetase (EC 6.3.1.1), encoded by VY93_RS01840.

Cysteine Metabolism
- Cys-Gly + H2O → L-Cysteine + Glycine in the cytosol. Alanyl aminopeptidase (cys-gly) (EC 3.4.13.18), encoded by VY93_RS00820.
- ATP + GTP + H2O + Sulfate → Adenosine 5'-phosphosulfate + GDP + Phosphate + Diphosphate in the cytosol. Sulfate adenyltransferase (EC 2.7.7.4), encoded by tuf.

Phenylalanine, tyrosine and tryptophan biosynthesis
- Chorismate + Ammonium → Anthranilate + H+ + H2O + Pyruvate in the cytosol. Anthranilate synthase 2 (EC 4.1.3.27), no gene assigned.

Sulfur metabolism
- Adenosine 5'-phosphosulfate + Reduced thioredoxin → AMP + 2 H+ + Sulfite + Oxidized thioredoxin in the cytosol. Adenosine 5'-phosphosulfate reductase; (EC 1.8.4.10), no gene assigned.
- 5 H+ + 3 Nicotinamide adenine dinucleotide phosphate - reduced + Sulfite → 3 H2O + Hydrogen sulfide + 3 Nicotinamide adenine dinucleotide phosphate in the cytosol. Sulfite reductase (NADPH2) (EC 1.8.1.2), no gene assigned.

ARG transport
- Ornithine [cytosol] + L-Arginine [extracellular space] ⇌ L-Arginine [cytosol] + Ornithine [extracellular space]. Arginine/ornithine antiporter, no gene assigned.

Threonine and Lysine Metabolism
- L-Allo-threonine + Nicotinamide adenine dinucleotide phosphate ⇌ L-2-Amino-3-oxobutanoate + H+ + Nicotinamide adenine dinucleotide phosphate - reduced in the cytosol. L-allo-threonine dehydrogenase (EC 1.1.1.381), no gene assigned.

Aromatic Compound degradation
- ATP + Coenzyme A + 4 H+ + Benzoate → AMP + Diphosphate + Benzoyl-CoA in the cytosol. Benzoate CoA ligase (EC 6.2.1.25), no gene assigned.
- Coenzyme A + 4 H+ + O-Succinylbenzoyl-CoA ⇌ Succinyl-CoA + Benzoyl-CoA in the cytosol. Benzoylsuccinyl-CoA thiolase, no gene assigned.

Oxidative Phosphorylation
- ATP [cytosol] + H2O [cytosol] + Calcium [extracellular space] → ADP [cytosol] + Calcium [cytosol] + H+ [cytosol] + Phosphate [cytosol]. Calcium transport via ABC system (EC 3.6.3.8), encoded by VY93_RS03150.
- H+ + Nicotinamide adenine dinucleotide phosphate - reduced + Oxidized thioredoxin → Nicotinamide adenine dinucleotide phosphate + Reduced thioredoxin in the cytosol. Thioredoxin reductase (NADPH) (EC 1.8.1.9), encoded by VY93_RS03270 or VY93_RS03515.

Glycerolipid Synthesis
- H2O + CDP-Diacylglycerol Hp specific → CMP + 2 H+ + Phosphatidic acid Hp specific in the cytosol. CDAPPA HP (EC 3.6.1.26), no gene assigned.
- CTP + H+ + Phosphatidic acid Hp specific ⇌ Diphosphate + CDP-Diacylglycerol Hp specific in the cytosol. DASYN HP (EC 2.7.7.41), encoded by WP_036434481.1.

Methionine Metabolism
- ATP + H2O + L-Methionine → S-Adenosyl-L-methionine + Phosphate + Diphosphate in the cytosol. Methionine adenosyltransferase (EC 2.5.1.6), encoded by metK.
- S-Adenosyl-L-methionine + Cytosine ⇌ S-Adenosyl-L-homocysteine + H+ + 5-Methylcytosine in the cytosol. Cytosine 5 methyltransferase (EC 2.1.1.37), encoded by VY93_RS02380.

Purine metabolism
- ATP + Deoxyadenosine → ADP + DAMP + H+ in the cytosol. Deoxyadenosine kinase (EC 2.7.1.76), encoded by VY93_RS02060.

Pyrimidine metabolism
- DCMP + H+ + H2O ⇌ DUMP + Ammonium in the cytosol. DCMP deaminase (EC 3.5.4.12), encoded by VY93_RS02140.
- Cytosine + Alpha-D-Ribose 1-phosphate → Cytidine + Phosphate in the cytosol. Pyrimidine-nucleoside phosphorylase (cytosine) (EC 2.4.2.2), encoded by VY93_RS02400.

Folate biosynthesis
- Dihydroneopterin → Glycolaldehyde + 2 Amino 4 hydroxy 6 hydroxymethyl 7 8 dihydropteridine in the cytosol. Dihydroneopterin aldolase, no gene assigned.
- 4-Aminobenzoate + 2 Amino 4 hydroxy 6 hydroxymethyl 7 8 dihydropteridine → Dihydropteroate + H2O in the cytosol. Dihydropteroate synthase, no gene assigned.

Terpenoid backbone biosynthesis
- 2-C-methyl-D-erythritol 2,4-cyclodiphosphate + Nicotinamide adenine dinucleotide phosphate - reduced → 1-hydroxy-2-methyl-2-(E)-butenyl 4-diphosphate + H2O + Nicotinamide adenine dinucleotide phosphate in the cytosol. 2C-methyl-D-erythritol 2,4 cyclodiphosphate dehydratase, no gene assigned.
- H+ + 1-hydroxy-2-methyl-2-(E)-butenyl 4-diphosphate + Nicotinamide adenine dinucleotide phosphate - reduced → Dimethylallyl diphosphate + H2O + Nicotinamide adenine dinucleotide phosphate in the cytosol. 1-hydroxy-2-methyl-2-(E)-butenyl 4-diphosphate reductase (dmpp) (EC 1.17.1.2), no gene assigned.

Energy Metabolism
- Flavin adenine dinucleotide reduced + Menaquinone 8 → Flavin adenine dinucleotide oxidized + Menaquinol 8 in the cytosol. Menaquinone:FAD oxidoreductase, no gene assigned.

Fatty Acid Metabolism
- ATP + 9 Coenzyme A + 8 Flavin adenine dinucleotide oxidized + 8 H2O + 8 Nicotinamide adenine dinucleotide + Octadecanoate (n-C18:0) → 9 Acetyl-CoA + AMP + 8 Flavin adenine dinucleotide reduced + 8 H+ + 8 Nicotinamide adenine dinucleotide - reduced + Diphosphate in the cytosol. Fatty acid oxidation (octadecanoate), no gene assigned.
- 3 H+ + Malonyl-CoA + 2 Nicotinamide adenine dinucleotide phosphate - reduced + Octadecanoate (n-C18:0) → CO2 + Coenzyme A + H2O + 2 Nicotinamide adenine dinucleotide phosphate + Arachidic acid in the cytosol. FAS200, no gene assigned.

Fructose and mannose metabolism
- D-Fructose 1-phosphate ⇌ Dihydroxyacetone phosphate + D-Glyceraldehyde in the cytosol. D Fructose 1 phosphate D glyceraldehyde 3 phosphate lyase (EC 4.1.2.13), encoded by fba.

Citric Acid Cycle
- Fumarate + H2O ⇌ L-Malate in the cytosol. Fumarase (EC 4.2.1.2), no gene assigned.
- Flavin adenine dinucleotide reduced + Fumarate → Flavin adenine dinucleotide oxidized + Succinate in the cytosol. Succinate dehydrogenase (EC 1.3.5.1), no gene assigned.

Glycine, serine and threonine metabolism
- Glycine + H+ + Lipoylprotein → CO2 + S Aminomethyldihydrolipoylprotein in the cytosol. Glycine-cleavage complex (EC 1.4.4.2), no gene assigned.

One carbon pool by folate
- 5,6,7,8-Tetrahydrofolate + S Aminomethyldihydrolipoylprotein → 5,10-Methylenetetrahydrofolate + Ammonium + Dihydrolipolprotein in the cytosol. Glycine cleavage complex (EC 2.1.2.10), no gene assigned.

Purine and Pyrimidine Biosynthesis
- DATP + GMP ⇌ DADP + GDP in the cytosol. Guanylate kinase  GMPdATP (EC 2.7.4.8), encoded by gmk.

Putative Transporters
- 4-Aminobutanoate [cytosol] + L-Glutamate [extracellular space] ⇌ L-Glutamate [cytosol] + 4-Aminobutanoate [extracellular space]. 4-aminobutyrate/glutamate antiport, no gene assigned.

Glutamate metabolism
- L-Glutamine + H2O → L-Glutamate + Ammonium in the cytosol. Glutaminase (EC 6.3.5.5), no gene assigned.

Glycerolipid metabolism
- D-Glyceraldehyde + H2O + Nicotinamide adenine dinucleotide → (R)-Glycerate + 2 H+ + Nicotinamide adenine dinucleotide - reduced in the cytosol. D-Glyceraldehyde dehydrogenase (EC 1.2.1.3), encoded by VY93_RS00425.

Glyoxylate and dicarboxylate metabolism
- Glycolate + O2 → Glyoxylate + Hydrogen peroxide in the cytosol. Glycolate oxidase (EC 1.1.3.15), no gene assigned.

Starch and sucrose metabolism
- H2O + Maltose → 2 D-Glucose in the cytosol. Alpha glucosidase (EC 3.2.1.20), encoded by VY93_RS00590.
- Maltose + Phosphate → D-Glucose + Beta D Glucose 1 phosphate in the cytosol. Maltose phosphorylase (EC 2.4.1.8), encoded by VY93_RS00585.

Carbohydrates and related molecules
- 2 H2O + Dextrin → 2 D-Glucose in the cytosol. Maltodextrin glucosidase  dextrin, encoded by VY93_RS00590.
- Beta D glucose 6 phosphate ⇌ Beta D Glucose 1 phosphate in the cytosol. B phosphoglucomutase (EC 5.4.2.6), encoded by pgmB.

NAD Metabolism
- ATP + Deamino-NAD+ + L-Glutamine + H2O → AMP + L-Glutamate + H+ + Nicotinamide adenine dinucleotide + Diphosphate in the cytosol. Nicotinate-mononucleotide adenylyltransferase (EC 6.3.5.1), no gene assigned.
- Phosphate + N Ribosylnicotinamide C11H15N2O5 ⇌ H+ + Nicotinamide + Alpha-D-Ribose 1-phosphate in the cytosol. Purine nucleoside phosphorylase (EC 2.4.2.1), encoded by deoD.

Other Amino Acid Metabolism
- H+ + Ammonium hydroxide ⇌ H2O + Ammonium in the cytosol. NH4OH dissociation, no gene assigned.

Biomass and maintenance functions
- ATP + H2O → ADP + H+ + Phosphate in the cytosol. Nucleoside-triphosphatase (ATP) (EC 3.6.4.9), encoded by rsgA or ftsH or dnaK.
- ATP + H2O → ADP + H+ + Phosphate in the cytosol. ATP maintenance requirement (EC 3.6.1.15, 3.6.1.3, 3.6.1.5), spontaneous (no gene).

Nitrogen metabolism
- 4 H+ + 3 Nicotinamide adenine dinucleotide - reduced + Nitrite → H2O + 3 Nicotinamide adenine dinucleotide + Ammonium hydroxide in the cytosol. Nitrite reductase (NADH), no gene assigned.
- 4 H+ + 3 Nicotinamide adenine dinucleotide phosphate - reduced + Nitrite → H2O + 3 Nicotinamide adenine dinucleotide phosphate + Ammonium hydroxide in the cytosol. Nitrite reductase (NADPH) (EC 1.7.1.4), no gene assigned.

Gluconeogenesis
- H+ + Pyruvate + Lipoamide → CO2 + S-Acetyldihydrolipoamide in the cytosol. Pyruvate dehydrogenase (lipoamide) (EC 1.2.4.1), encoded by VY93_RS00815.
- Coenzyme A + S-Acetyldihydrolipoamide ⇌ Acetyl-CoA + Dihydrolipoamide in the cytosol. Pyruvate dehydrogenase (dihydrolipoamide) reversible (EC 2.3.1.12), no gene assigned.

TCA cycle
- Nicotinamide adenine dinucleotide + Dihydrolipoamide → H+ + Nicotinamide adenine dinucleotide - reduced + Lipoamide in the cytosol. Pyruvate dehydrogenase (dihydrolipoamide dehydrogenase) reversible (EC 1.8.1.4), encoded by lpdA or VY93_RS00815.

Amino Acid Metabolism
- Glyceraldehyde 3-phosphate + L-Glutamine + Alpha-D-Ribose 5-phosphate → L-Glutamate + H+ + 3 H2O + Phosphate + Pyridoxal 5'-phosphate in the cytosol. Pyridoxal-5-phosphate synthase, no gene assigned.

Anaplerotic Reactions
- H2O + Diphosphate → H+ + 2 Phosphate in the cytosol. Inorganic diphosphatase (EC 3.6.1.1), encoded by VY93_RS00795.

Respiration
- ATP + Diphosphate → ADP + Inorganic triphosphate in the cytosol. Polyphosphate kinase, no gene assigned.

Histidine metabolism
- ATP + Alpha-D-Ribose 5-phosphate ⇌ AMP + H+ + 5-Phospho-alpha-D-ribose 1-diphosphate in the cytosol. Phosphoribosylpyrophosphate synthetase (EC 2.7.6.1), encoded by VY93_RS00805.

SUC transport
- ATP [cytosol] + H2O [cytosol] + Sucrose [extracellular space] → ADP [cytosol] + H+ [cytosol] + Phosphate [cytosol] + Sucrose [cytosol]. Sucrose transport in via ABC transport, no gene assigned.

Glycine, serine, alanine, and threonine metabolism
- L-Allo-threonine → Acetaldehyde + Glycine in the cytosol. L-allo-Threonine Aldolase (EC 4.1.2.5), encoded by glyA.
- L-Threonine → Acetaldehyde + Glycine in the cytosol. Threonine aldolase (EC 4.1.2.5), encoded by glyA.